UDP-alpha-D-glucuronate biosynthesis in Alteribacter lacisalsi

Class: Nucleotide-sugar biosynthesis. Proteins placed by automatic annotation (unreviewed entries).

Sub-pathway: UDP-alpha-D-glucuronate from UDP-alpha-D-glucose
Step 1 of 1: UDP-glucose 6-dehydrogenase (EC 1.1.1.22). Genes: CR205_16645 (A0A2W0H4Q0), CR205_03890 (A0A2W0H799), CR205_15420 (A0A2W0HG56)
  UDP-alpha-D-glucose + 2 NAD(+) + H2O = UDP-alpha-D-glucuronate + 2 NADH + 3 H(+) [RHEA:23596]
